Chondroitin sulfate biosynthesis in Tychaedon coryphoeus

Class: Glycan metabolism. Proteins placed by automatic annotation (unreviewed entries).

Member: protein xylosyltransferase (EC 2.4.2.26). Genes: Xylt2 (CERCOR_R13167, A0A851R2L9), Xylt1 (CERCOR_R01117, A0A851R690)
  L-seryl-[protein] + UDP-alpha-D-xylose = 3-O-(beta-D-xylosyl)-L-seryl-[protein] + UDP + H(+) [RHEA:50192]
